Organism: Oceanihabitans IOP 32, genome GCF_009498295.1 (Bacteroidota); 6 of 16 orthologous groups of one pathway present.

- RpoA, DNA-directed RNA polymerase, alpha subunit/40 kD subunit (COG0202): FEZ18_RS02975 (WP_153266948.1, 330 aa)
- RpoB, DNA-directed RNA polymerase, beta subunit/140 kD subunit (COG0085): FEZ18_RS09505 (WP_153268085.1, 1270 aa)
- RpoC, DNA-directed RNA polymerase, beta' subunit/160 kD subunit (COG0086): FEZ18_RS09510 (WP_153268086.1, 1433 aa)
- RpoD, DNA-directed RNA polymerase, sigma subunit (sigma70/sigma32) (COG0568): FEZ18_RS10035 (WP_153268178.1, 287 aa)
- RpoE, DNA-directed RNA polymerase specialized sigma subunit, sigma24 family (COG1595): FEZ18_RS00240 (WP_153266449.1, 175 aa), FEZ18_RS01435 (WP_194269498.1, 252 aa), FEZ18_RS02475 (WP_153266856.1, 169 aa), FEZ18_RS02600 (WP_153266879.1, 180 aa), FEZ18_RS05875 (WP_153267452.1, 193 aa), FEZ18_RS06070 (WP_153267489.1, 180 aa), FEZ18_RS08150 (WP_153267870.1, 185 aa), FEZ18_RS09560 (WP_153268094.1, 196 aa), FEZ18_RS10500 (WP_153268270.1, 164 aa), FEZ18_RS11250 (WP_153268411.1, 168 aa), FEZ18_RS12075 (WP_153268552.1, 185 aa), FEZ18_RS12375 (WP_153268602.1, 183 aa), FEZ18_RS12390 (WP_153268605.1, 176 aa), FEZ18_RS12825 (WP_194269479.1, 171 aa), FEZ18_RS13230 (WP_153268754.1, 195 aa), FEZ18_RS14340 (WP_153268960.1, 194 aa)
- RpoN, DNA-directed RNA polymerase specialized sigma subunit, sigma54 homolog (COG1508): FEZ18_RS05930 (WP_153267461.1, 486 aa)
Not found in this genome: RpoE (COG3343), RpoEps (COG5503), RpoF (COG1460), RpoZ (COG1758), FliA (COG1191), RPB5 (COG2012), RPB7 (COG1095), RPB9 (COG1594), RPB11 (COG1761), RPC10 (COG1996)

Pathway or system: RNA polymerase.
